Pathway: Protein export - Photobacterium damselae subsp. damselae
KEGG pathway pds03060
Organism: Photobacterium damselae subsp. damselae (Prokaryotes > Bacteria > other Gammaproteobacteria > Photobacterium)
The steps and any description are KEGG's general ones. This genome's genes are matched to them by orthology.
Class: Genetic Information Processing > Folding, sorting and degradation

Genes
  CAY62_12855: preprotein translocase subunit SecY [K03076]
  CAY62_00430: preprotein translocase subunit SecE [K03073]
  CAY62_02065: preprotein translocase subunit SecG [K03075]
  CAY62_02780: protein translocase subunit SecD [K03072]
  CAY62_19610: protein translocase subunit SecD [K03072]
  CAY62_02785: protein translocase subunit SecF [K03074]
  CAY62_19615: protein translocase subunit SecF [K03074]
  CAY62_02775: preprotein translocase subunit YajC [K03210]
  CAY62_14205: membrane protein insertase YidC [K03217]
  CAY62_12260: preprotein translocase subunit SecA [K03070; EC 7.4.2.8]
  CAY62_13375: preprotein translocase subunit SecB [K03071]
  CAY62_11440: signal recognition particle protein [K03106; EC 3.6.5.4]
  ffs (CAY62_03810): signal recognition particle sRNA small type [K01983]
  CAY62_13735: signal recognition particle-docking protein FtsY [K03110]
  CAY62_13870: twin-arginine translocase TatA/TatE family subunit [K03116]
  CAY62_17000: twin-arginine translocase subunit TatA [K03116]
  CAY62_13865: twin-arginine translocase subunit TatB [K03117]
  CAY62_13860: twin-arginine translocase subunit TatC [K03118]
  CAY62_11690: S26 family signal peptidase [K03100; EC 3.4.21.89]
  CAY62_01990: signal peptidase II [K03101; EC 3.4.23.36]
